EMBL GEMs Croceicoccus mobilis Ery22: Methylglyoxal Metabolism
Organism: Croceicoccus mobilis Ery22
5 reactions and 7 genes.
The model file names no subsystems; reactions are grouped by the subsystem or pathway that their identifiers have in BiGG, VMH, KEGG or MetaCyc, so a group may be only a fragment of its pathway.

1. Lacaldehyde reductase (R-propane-1,2-diol forming) (LCARR), EC 1.1.1.77
   H+ + D-Lactaldehyde + NADH <=> (R)-Propane-1,2-diol + NAD+  (cytosol)
   Genes: WP_066768970.1

2. Methylglyoxal synthase (MGSA), EC 4.2.3.3
   Dihydroxyacetone phosphate => Methylglyoxal + Phosphate  (cytosol)
   Genes: none (spontaneous)

3. Aldose reductase (methylglyoxal) (ALR2), EC 1.1.1.-
   H+ + Methylglyoxal + NADPH => Acetol + NADP+  (cytosol)
   Genes: WP_066773298.1

4. Lactoylglutathione lyase (LGTHL), EC 4.4.1.5
   Reduced glutathione + Methylglyoxal => (R)-S-Lactoylglutathione  (cytosol)
   Genes: WP_066770765.1 or WP_066772579.1

5. Hydroxyacylglutathione hydrolase (GLYOX), EC 3.1.2.6
   H2O + (R)-S-Lactoylglutathione => Reduced glutathione + H+ + D-Lactate  (cytosol)
   Genes: WP_010412746.1 or WP_066771818.1 or WP_066773095.1